EMBL GEMs Lysobacter antibioticus ATCC 29479: Glycerophospholipid metabolism (part 1 of 2)
Organism: Lysobacter antibioticus ATCC 29479
162 reactions and 21 genes.
The model file names no subsystems; reactions are grouped by the subsystem or pathway that their identifiers have in BiGG, VMH, KEGG or MetaCyc, so a group may be only a fragment of its pathway.

1. 2-acyl-glycerophospho-ethanolamine acyltransferase (n-C12:0) (2AGPEAT120)
   2-Acyl-sn-glycero-3-phosphoethanolamine (n-C12:0) + ATP + Dodecanoate (n-C12:0) => AMP + Phosphatidylethanolamine (didodecanoyl, n-C12:0) + Diphosphate  (cytosol)
   Genes: WP_057971478.1 or WP_057971486.1

2. 2-acyl-glycerophospho-ethanolamine acyltransferase (n-C14:0) (2AGPEAT140)
   2-Acyl-sn-glycero-3-phosphoethanolamine (n-C14:0) + ATP + Tetradecanoate (n-C14:0) => AMP + Phosphatidylethanolamine (ditetradecanoyl, n-C14:0) + Diphosphate  (cytosol)
   Genes: WP_057971478.1 or WP_057971486.1

3. 2-acyl-glycerophospho-ethanolamine acyltransferase (n-C16:0) (2AGPEAT160), EC 2.3.1.40
   2-Acyl-sn-glycero-3-phosphoethanolamine (n-C16:0) + ATP + Hexadecanoate (n-C16:0) => AMP + Phosphatidylethanolamine (dihexadecanoyl, n-C16:0) + Diphosphate  (cytosol)
   Genes: WP_057971478.1 or WP_057971486.1

4. 2-acyl-glycerophospho-ethanolamine acyltransferase (n-C16:1) (2AGPEAT161)
   2-Acyl-sn-glycero-3-phosphoethanolamine (n-C16:1) + ATP + Hexadecenoate (n-C16:1) => AMP + Phosphatidylethanolamine (dihexadec-9enoyl, n-C16:1) + Diphosphate  (cytosol)
   Genes: WP_057971478.1 or WP_057971486.1

5. 2-acyl-glycerophospho-ethanolamine acyltransferase (n-C18:0) (2AGPEAT180), EC 2.3.1.40
   2-Acyl-sn-glycero-3-phosphoethanolamine (n-C18:0) + ATP + Octadecanoate (n-C18:0) => AMP + Phosphatidylethanolamine (dioctadecanoyl, n-C18:0) + Diphosphate  (cytosol)
   Genes: WP_057971478.1 or WP_057971486.1

6. 2-acyl-glycerophospho-ethanolamine acyltransferase (n-C18:1) (2AGPEAT181)
   2-Acyl-sn-glycero-3-phosphoethanolamine (n-C18:1) + ATP + Octadecenoate (n-C18:1) => AMP + Phosphatidylethanolamine (dioctadec-11-enoyl, n-C18:1) + Diphosphate  (cytosol)
   Genes: WP_057971478.1 or WP_057971486.1

7. 2-acyl-glycerophospho-glycerol acyltransferase (n-C12:0) (2AGPGAT120)
   2-Acyl-sn-glycero-3-phosphoglycerol (n-C12:0) + ATP + Dodecanoate (n-C12:0) => AMP + Phosphatidylglycerol (didodecanoyl, n-C12:0) + Diphosphate  (cytosol)
   Genes: WP_057971478.1 or WP_057971486.1

8. 2-acyl-glycerophospho-glycerol acyltransferase (n-C14:0) (2AGPGAT140)
   2-Acyl-sn-glycero-3-phosphoglycerol (n-C14:0) + ATP + Tetradecanoate (n-C14:0) => AMP + Phosphatidylglycerol (ditetradecanoyl, n-C14:0) + Diphosphate  (cytosol)
   Genes: WP_057971478.1 or WP_057971486.1

9. 2-acyl-glycerophospho-glycerol acyltransferase (n-C16:0) (2AGPGAT160)
   2-Acyl-sn-glycero-3-phosphoglycerol (n-C16:0) + ATP + Hexadecanoate (n-C16:0) => AMP + Phosphatidylglycerol (dihexadecanoyl, n-C16:0) + Diphosphate  (cytosol)
   Genes: WP_057971478.1 or WP_057971486.1

10. 2-acyl-glycerophospho-glycerol acyltransferase (n-C16:1) (2AGPGAT161)
   2-Acyl-sn-glycero-3-phosphoglycerol (n-C16:1) + ATP + Hexadecenoate (n-C16:1) => AMP + Phosphatidylglycerol (dihexadec-9-enoyl, n-C16:1) + Diphosphate  (cytosol)
   Genes: WP_057971478.1 or WP_057971486.1

11. 2-acyl-glycerophospho-glycerol acyltransferase (n-C18:0) (2AGPGAT180)
   2-Acyl-sn-glycero-3-phosphoglycerol (n-C18:0) + ATP + Octadecanoate (n-C18:0) => AMP + Phosphatidylglycerol (dioctadecanoyl, n-C18:0) + Diphosphate  (cytosol)
   Genes: WP_057971478.1 or WP_057971486.1

12. 2-acyl-glycerophospho-glycerol acyltransferase (n-C18:1) (2AGPGAT181)
   2-Acyl-sn-glycero-3-phosphoglycerol (n-C18:1) + ATP + Octadecenoate (n-C18:1) => AMP + Phosphatidylglycerol (dioctadec-11-enoyl, n-C18:1) + Diphosphate  (cytosol)
   Genes: WP_057971478.1 or WP_057971486.1

13. Acyl-(acyl carrier protein):phosphate acyltransferase (C14:0) (ACPPAT140)
   H+ + Myristoyl-ACP (n-C14:0ACP) + Phosphate => Acyl carrier protein + Tetradecanoyl-phosphate (n-C14:0)  (cytosol)

14. Acyl-phosphate:glycerol-3-phosphate acyltransferase (C14:0) (APG3PAT140)
   Glycerol 3-phosphate + Tetradecanoyl-phosphate (n-C14:0) => 1-tetradecanoyl-sn-glycerol 3-phosphate + H+ + Phosphate  (cytosol)
   Genes: WP_057971442.1

15. 1-tetradecanoyl-sn-glycerol 3-phosphate O-acyltransferase (n-C14:0) (AGPAT140), EC 2.3.1.51
   1-tetradecanoyl-sn-glycerol 3-phosphate + Myristoyl-ACP (n-C14:0ACP) => Acyl carrier protein + 1,2-ditetradecanoyl-sn-glycerol 3-phosphate  (cytosol)
   Genes: WP_082638222.1

16. CDP-diacylglycerol synthetase (n-C14:0) (DASYN140), EC 2.7.7.41
   CTP + H+ + 1,2-ditetradecanoyl-sn-glycerol 3-phosphate => CDP-1,2-ditetradecanoylglycerol + Diphosphate  (cytosol)
   Genes: WP_057971477.1 or WP_057972627.1

17. Phosphatidylglycerol synthase (n-C14:0) (PGSA140)
   CDP-1,2-ditetradecanoylglycerol + Glycerol 3-phosphate => CMP + H+ + Phosphatidylglycerophosphate (ditetradecanoyl, n-C14:0)  (cytosol)
   Genes: WP_031371443.1

18. Phosphatidylglycerol phosphate phosphatase (n-C14:0) (PGPP140)
   H2O + Phosphatidylglycerophosphate (ditetradecanoyl, n-C14:0) => Phosphatidylglycerol (ditetradecanoyl, n-C14:0) + Phosphate  (cytosol)
   Genes: WP_057918653.1

19. Phosphatidylserine syntase (n-C14:0) (PSSA140)
   CDP-1,2-ditetradecanoylglycerol + L-Serine => CMP + H+ + Phosphatidylserine (ditetradecanoyl, n-C14:0)  (cytosol)

20. Phosphatidylserine decarboxylase (n-C14:0) (PSD140)
   H+ + Phosphatidylserine (ditetradecanoyl, n-C14:0) => CO2 + Phosphatidylethanolamine (ditetradecanoyl, n-C14:0)  (cytosol)

21. Phosphatidate phosphatase (n-C14:0) (PAPA140)
   H2O + 1,2-ditetradecanoyl-sn-glycerol 3-phosphate => 1,2-Diacyl-sn-glycerol (ditetradecanoyl, n-C14:0) + Phosphate  (cytosol)
   Genes: WP_057918653.1

22. Diacylglycerol kinase (n-C14:0) (DAGK140)
   1,2-Diacyl-sn-glycerol (ditetradecanoyl, n-C14:0) + ATP => ADP + H+ + 1,2-ditetradecanoyl-sn-glycerol 3-phosphate  (cytosol)
   Genes: WP_057918974.1

23. Acyl-(acyl carrier protein):phosphate acyltransferase (C14:1) (ACPPAT141)
   H+ + Phosphate + Cis-tetradec-7-enoyl-[acyl-carrier protein] (n-C14:1) => Acyl carrier protein + Tetradecanoyl-phosphate (n-C14:1)  (cytosol)

24. Acyl-phosphate:glycerol-3-phosphate acyltransferase (C14:1) (APG3PAT141)
   Glycerol 3-phosphate + Tetradecanoyl-phosphate (n-C14:1) => 1-tetradec-7-enoyl-sn-glycerol 3-phosphate + H+ + Phosphate  (cytosol)
   Genes: WP_057971442.1

25. 1-tetradec-7-enoyl-sn-glycerol 3-phosphate O-acyltransferase (n-C14:1) (AGPAT141), EC 2.3.1.51
   1-tetradec-7-enoyl-sn-glycerol 3-phosphate + Cis-tetradec-7-enoyl-[acyl-carrier protein] (n-C14:1) => Acyl carrier protein + 1,2-ditetradec-7-enoyl-sn-glycerol 3-phosphate  (cytosol)
   Genes: WP_082638222.1

26. CDP-diacylglycerol synthetase (n-C14:1) (DASYN141), EC 2.7.7.41
   CTP + H+ + 1,2-ditetradec-7-enoyl-sn-glycerol 3-phosphate => CDP-1,2-ditetradec-7-enoylglycerol + Diphosphate  (cytosol)
   Genes: WP_057971477.1 or WP_057972627.1

27. Phosphatidylglycerol synthase (n-C14:1) (PGSA141)
   CDP-1,2-ditetradec-7-enoylglycerol + Glycerol 3-phosphate => CMP + H+ + Phosphatidylglycerophosphate (ditetradec-7-enoyl, n-C14:1)  (cytosol)
   Genes: WP_031371443.1

28. Phosphatidylglycerol phosphate phosphatase (n-C14:1) (PGPP141)
   H2O + Phosphatidylglycerophosphate (ditetradec-7-enoyl, n-C14:1) => Phosphatidylglycerol (ditetradec-7-enoyl, n-C14:1) + Phosphate  (cytosol)
   Genes: WP_057918653.1

29. Phosphatidylserine syntase (n-C14:1) (PSSA141)
   CDP-1,2-ditetradec-7-enoylglycerol + L-Serine => CMP + H+ + Phosphatidylserine (ditetradec-7-enoyl, n-C14:1)  (cytosol)

30. Phosphatidylserine decarboxylase (n-C14:1) (PSD141)
   H+ + Phosphatidylserine (ditetradec-7-enoyl, n-C14:1) => CO2 + Phosphatidylethanolamine (ditetradec-7-enoyl, n-C14:1)  (cytosol)

31. Phosphatidate phosphatase (n-C14:1) (PAPA141)
   H2O + 1,2-ditetradec-7-enoyl-sn-glycerol 3-phosphate => 1,2-Diacyl-sn-glycerol (ditetradec-7-enoyl, n-C14:1) + Phosphate  (cytosol)
   Genes: WP_057918653.1

32. Diacylglycerol kinase (n-C14:1) (DAGK141)
   1,2-Diacyl-sn-glycerol (ditetradec-7-enoyl, n-C14:1) + ATP => ADP + H+ + 1,2-ditetradec-7-enoyl-sn-glycerol 3-phosphate  (cytosol)
   Genes: WP_057918974.1

33. Acylphosphatase (C14:1) (APH141)
   H2O + Tetradecanoyl-phosphate (n-C14:1) => 2 H+ + Phosphate + Tetradecenoate (n-C14:1)  (cytosol)
   Genes: WP_057972133.1

34. 2-acyl-glycerophospho-ethanolamine acyltransferase (n-C14:1) (2AGPEAT141)
   2-Acyl-sn-glycero-3-phosphoethanolamine (n-C14:1) + ATP + Tetradecenoate (n-C14:1) => AMP + Phosphatidylethanolamine (ditetradec-7-enoyl, n-C14:1) + Diphosphate  (cytosol)
   Genes: WP_057971478.1 or WP_057971486.1

35. 2-acyl-glycerophospho-glycerol acyltransferase (n-C14:1) (2AGPGAT141)
   2-Acyl-sn-glycero-3-phosphoglycerol (n-C14:1) + ATP + Tetradecenoate (n-C14:1) => AMP + Phosphatidylglycerol (ditetradec-7-enoyl, n-C14:1) + Diphosphate  (cytosol)
   Genes: WP_057971478.1 or WP_057971486.1

36. Glycerol-3-phosphate dehydrogenase (NADP) (G3PD2_1), EC 1.1.1.94
   Dihydroxyacetone phosphate + H+ + NADPH => Glycerol 3-phosphate + NADP+  (cytosol)
   Genes: WP_057919436.1

37. Glycerol-3-phosphate acyltransferase (C12:0) (G3PAT120), EC 2.3.1.15
   Dodecanoyl-ACP (n-C12:0ACP) + Glycerol 3-phosphate => 1-dodecanoyl-sn-glycerol 3-phosphate + Acyl carrier protein  (cytosol)
   Genes: WP_082638979.1

38. 1-tetradecanoyl-sn-glycerol 3-phosphate O-acyltransferase (n-C12:0) (AGPAT120), EC 2.3.1.51
   1-dodecanoyl-sn-glycerol 3-phosphate + Dodecanoyl-ACP (n-C12:0ACP) => Acyl carrier protein + 1,2-didodecanoyl-sn-glycerol 3-phosphate  (cytosol)
   Genes: WP_082638222.1

39. CDP-diacylglycerol synthetase (n-C12:0) (DASYN120), EC 2.7.7.41
   CTP + H+ + 1,2-didodecanoyl-sn-glycerol 3-phosphate => CDP-1,2-didodecanoylglycerol + Diphosphate  (cytosol)
   Genes: WP_057971477.1 or WP_057972627.1

40. Phosphatidylglycerol synthase (n-C12:0) (PGSA120), EC 2.7.8.5
   CDP-1,2-didodecanoylglycerol + Glycerol 3-phosphate => CMP + H+ + Phosphatidylglycerophosphate (didodecanoyl, n-C12:0)  (cytosol)
   Genes: WP_031371443.1

41. Phosphatidylglycerol phosphate phosphatase (n-C14:0) (PGPP120), EC 3.1.3.27
   H2O + Phosphatidylglycerophosphate (didodecanoyl, n-C12:0) => Phosphatidylglycerol (didodecanoyl, n-C12:0) + Phosphate  (cytosol)
   Genes: WP_057918653.1

42. Phosphatidylserine syntase (n-C12:0) (PSSA120), EC 2.7.8.8
   CDP-1,2-didodecanoylglycerol + L-Serine => CMP + H+ + Phosphatidylserine (didodecanoyl, n-C12:0)  (cytosol)
   Genes: WP_057916888.1

43. Phosphatidylserine decarboxylase (n-C12:0) (PSD120), EC 4.1.1.65
   H+ + Phosphatidylserine (didodecanoyl, n-C12:0) => CO2 + Phosphatidylethanolamine (didodecanoyl, n-C12:0)  (cytosol)
   Genes: WP_057918267.1

44. Phosphatidate phosphatase (n-C12:0) (PAPA120)
   H2O + 1,2-didodecanoyl-sn-glycerol 3-phosphate => 1,2-Diacyl-sn-glycerol (didodecanoyl, n-C12:0) + Phosphate  (cytosol)
   Genes: WP_057918653.1

45. Diacylglycerol kinase (n-C12:0) (DAGK120)
   1,2-Diacyl-sn-glycerol (didodecanoyl, n-C12:0) + ATP => ADP + H+ + 1,2-didodecanoyl-sn-glycerol 3-phosphate  (cytosol)
   Genes: WP_057918974.1

46. Glycerol-3-phosphate acyltransferase (C16:0) (G3PAT160), EC 2.3.1.15
   Glycerol 3-phosphate + Palmitoyl-ACP (n-C16:0ACP) => 1-hexadecanoyl-sn-glycerol 3-phosphate + Acyl carrier protein  (cytosol)
   Genes: WP_082638979.1

47. 1-hexadecanoyl-sn-glycerol 3-phosphate O-acyltransferase (n-C16:0) (AGPAT160), EC 2.3.1.51
   1-hexadecanoyl-sn-glycerol 3-phosphate + Palmitoyl-ACP (n-C16:0ACP) => Acyl carrier protein + 1,2-dihexadecanoyl-sn-glycerol 3-phosphate  (cytosol)
   Genes: WP_031371361.1 or WP_082638222.1

48. CDP-diacylglycerol synthetase (n-C16:0) (DASYN160), EC 2.7.7.41
   CTP + H+ + 1,2-dihexadecanoyl-sn-glycerol 3-phosphate => CDP-1,2-dihexadecanoylglycerol + Diphosphate  (cytosol)
   Genes: WP_057971477.1 or WP_057972627.1

49. CDPPT160
   CDP-1,2-dihexadecanoylglycerol + Myo-Inositol => CMP + H+ + Phosphatidyl 1D myo inositol  (cytosol)

50. Phosphatidylglycerol synthase (n-C16:0) (PGSA160), EC 2.7.8.5
   CDP-1,2-dihexadecanoylglycerol + Glycerol 3-phosphate => CMP + H+ + Phosphatidylglycerophosphate (dihexadecanoyl, n-C16:0)  (cytosol)
   Genes: WP_031371443.1

51. Phosphatidylglycerol phosphate phosphatase (n-C16:0) (PGPP160), EC 3.1.3.27
   H2O + Phosphatidylglycerophosphate (dihexadecanoyl, n-C16:0) => Phosphatidylglycerol (dihexadecanoyl, n-C16:0) + Phosphate  (cytosol)
   Genes: WP_057918653.1

52. Phosphatidylserine syntase (n-C16:0) (PSSA160), EC 2.7.8.8
   CDP-1,2-dihexadecanoylglycerol + L-Serine => CMP + H+ + Phosphatidylserine (dihexadecanoyl, n-C16:0)  (cytosol)
   Genes: WP_057916888.1

53. Phosphatidylserine decarboxylase (n-C16:0) (PSD160), EC 4.1.1.65
   H+ + Phosphatidylserine (dihexadecanoyl, n-C16:0) => CO2 + Phosphatidylethanolamine (dihexadecanoyl, n-C16:0)  (cytosol)
   Genes: WP_057918267.1

54. Phosphatidate phosphatase (n-C16:0) (PAPA160), EC 3.1.3.4
   H2O + 1,2-dihexadecanoyl-sn-glycerol 3-phosphate => 1,2-Diacyl-sn-glycerol (dihexadecanoyl, n-C16:0) + Phosphate  (cytosol)
   Genes: WP_057918653.1 or WP_057972194.1

55. Diacylglycerol kinase (n-C16:0) (DAGK160), EC 2.7.1.107
   1,2-Diacyl-sn-glycerol (dihexadecanoyl, n-C16:0) + ATP => ADP + H+ + 1,2-dihexadecanoyl-sn-glycerol 3-phosphate  (cytosol)
   Genes: WP_057918974.1

56. Glycerol-3-phosphate acyltransferase (C16:1) (G3PAT161), EC 2.3.1.15
   Glycerol 3-phosphate + Cis-hexadec-9-enoyl-[acyl-carrier protein] (n-C16:1) => 1-hexadec-9-enoyl-sn-glycerol 3-phosphate + Acyl carrier protein  (cytosol)
   Genes: WP_082638979.1

57. 1-hexadec-7-enoyl-sn-glycerol 3-phosphate O-acyltransferase (n-C16:1) (AGPAT161), EC 2.3.1.51
   1-hexadec-9-enoyl-sn-glycerol 3-phosphate + Cis-hexadec-9-enoyl-[acyl-carrier protein] (n-C16:1) => Acyl carrier protein + 1,2-dihexadec-9-enoyl-sn-glycerol 3-phosphate  (cytosol)
   Genes: WP_031371361.1 or WP_082638222.1

58. CDP-diacylglycerol synthetase (n-C16:1) (DASYN161), EC 2.7.7.41
   CTP + H+ + 1,2-dihexadec-9-enoyl-sn-glycerol 3-phosphate => CDP-1,2-dihexadec-9-enoylglycerol + Diphosphate  (cytosol)
   Genes: WP_057971477.1 or WP_057972627.1

59. Phosphatidylglycerol synthase (n-C16:1) (PGSA161), EC 2.7.8.5
   CDP-1,2-dihexadec-9-enoylglycerol + Glycerol 3-phosphate => CMP + H+ + Phosphatidylglycerophosphate (dihexadec-9-enoyl, n-C16:1)  (cytosol)
   Genes: WP_031371443.1

60. Phosphatidylglycerol phosphate phosphatase (n-C16:1) (PGPP161), EC 3.1.3.27
   H2O + Phosphatidylglycerophosphate (dihexadec-9-enoyl, n-C16:1) => Phosphatidylglycerol (dihexadec-9-enoyl, n-C16:1) + Phosphate  (cytosol)
   Genes: WP_057918653.1

61. Phosphatidylserine syntase (n-C16:1) (PSSA161), EC 2.7.8.8
   CDP-1,2-dihexadec-9-enoylglycerol + L-Serine => CMP + H+ + Phosphatidylserine (dihexadec-9-enoyl, n-C16:1)  (cytosol)
   Genes: WP_057916888.1

62. Phosphatidylserine decarboxylase (n-C16:1) (PSD161), EC 4.1.1.65
   H+ + Phosphatidylserine (dihexadec-9-enoyl, n-C16:1) => CO2 + Phosphatidylethanolamine (dihexadec-9enoyl, n-C16:1)  (cytosol)
   Genes: WP_057918267.1

63. Phosphatidate phosphatase (n-C16:1) (PAPA161)
   H2O + 1,2-dihexadec-9-enoyl-sn-glycerol 3-phosphate => 1,2-Diacyl-sn-glycerol (dihexadec-9-enoyl, n-C16:1) + Phosphate  (cytosol)
   Genes: WP_057918653.1

64. Diacylglycerol kinase (n-C16:1) (DAGK161)
   1,2-Diacyl-sn-glycerol (dihexadec-9-enoyl, n-C16:1) + ATP => ADP + H+ + 1,2-dihexadec-9-enoyl-sn-glycerol 3-phosphate  (cytosol)
   Genes: WP_057918974.1

65. Glycerol-3-phosphate acyltransferase (C18:0) (G3PAT180), EC 2.3.1.15
   Glycerol 3-phosphate + Octadecanoyl-ACP (n-C18:0ACP) => 1-octadecanoyl-sn-glycerol 3-phosphate + Acyl carrier protein  (cytosol)
   Genes: WP_082638979.1

66. 1-octadecanoyl-sn-glycerol 3-phosphate O-acyltransferase (n-C18:0) (AGPAT180), EC 2.3.1.51
   1-octadecanoyl-sn-glycerol 3-phosphate + Octadecanoyl-ACP (n-C18:0ACP) => Acyl carrier protein + 1,2-dioctadecanoyl-sn-glycerol 3-phosphate  (cytosol)
   Genes: WP_031371361.1 or WP_082638222.1

67. CDP-diacylglycerol synthetase (n-C18:0) (DASYN180), EC 2.7.7.41
   CTP + H+ + 1,2-dioctadecanoyl-sn-glycerol 3-phosphate => CDP-1,2-dioctadecanoylglycerol + Diphosphate  (cytosol)
   Genes: WP_057971477.1 or WP_057972627.1

68. Phosphatidylglycerol synthase (n-C18:0) (PGSA180), EC 2.7.8.5
   CDP-1,2-dioctadecanoylglycerol + Glycerol 3-phosphate => CMP + H+ + Phosphatidylglycerophosphate (dioctadecanoyl, n-C18:0)  (cytosol)
   Genes: WP_031371443.1

69. Phosphatidylglycerol phosphate phosphatase (n-C18:0) (PGPP180), EC 3.1.3.27
   H2O + Phosphatidylglycerophosphate (dioctadecanoyl, n-C18:0) => Phosphatidylglycerol (dioctadecanoyl, n-C18:0) + Phosphate  (cytosol)
   Genes: WP_057918653.1

70. Phosphatidylserine syntase (n-C18:0) (PSSA180), EC 2.7.8.8
   CDP-1,2-dioctadecanoylglycerol + L-Serine => CMP + H+ + Phosphatidylserine (dioctadecanoyl, n-C18:0)  (cytosol)
   Genes: WP_057916888.1

71. Phosphatidylserine decarboxylase (n-C18:0) (PSD180), EC 4.1.1.65
   H+ + Phosphatidylserine (dioctadecanoyl, n-C18:0) => CO2 + Phosphatidylethanolamine (dioctadecanoyl, n-C18:0)  (cytosol)
   Genes: WP_057918267.1

72. Phosphatidate phosphatase (n-C18:0) (PAPA180)
   H2O + 1,2-dioctadecanoyl-sn-glycerol 3-phosphate => 1,2-Diacyl-sn-glycerol (dioctadecanoyl, n-C18:0) + Phosphate  (cytosol)
   Genes: WP_057918653.1

73. Diacylglycerol kinase (n-C18:0) (DAGK180)
   1,2-Diacyl-sn-glycerol (dioctadecanoyl, n-C18:0) + ATP => ADP + H+ + 1,2-dioctadecanoyl-sn-glycerol 3-phosphate  (cytosol)
   Genes: WP_057918974.1

74. Glycerol-3-phosphate acyltransferase (C18:1) (G3PAT181), EC 2.3.1.15
   Glycerol 3-phosphate + Cis-octadec-11-enoyl-[acyl-carrier protein] (n-C18:1) => 1-octadec-11-enoyl-sn-glycerol 3-phosphate + Acyl carrier protein  (cytosol)
   Genes: WP_082638979.1

75. 1-octadec-7-enoyl-sn-glycerol 3-phosphate O-acyltransferase (n-C18:1) (AGPAT181), EC 2.3.1.51
   1-octadec-11-enoyl-sn-glycerol 3-phosphate + Cis-octadec-11-enoyl-[acyl-carrier protein] (n-C18:1) => Acyl carrier protein + 1,2-dioctadec-11-enoyl-sn-glycerol 3-phosphate  (cytosol)
   Genes: WP_031371361.1 or WP_082638222.1

76. CDP-diacylglycerol synthetase (n-C18:1) (DASYN181), EC 2.7.7.41
   CTP + H+ + 1,2-dioctadec-11-enoyl-sn-glycerol 3-phosphate => CDP-1,2-dioctadec-11-enoylglycerol + Diphosphate  (cytosol)
   Genes: WP_057971477.1 or WP_057972627.1

77. Phosphatidylglycerol synthase (n-C18:1) (PGSA181), EC 2.7.8.5
   CDP-1,2-dioctadec-11-enoylglycerol + Glycerol 3-phosphate => CMP + H+ + Phosphatidylglycerophosphate (dioctadec-11-enoyl, n-C18:1)  (cytosol)
   Genes: WP_031371443.1

78. Phosphatidylglycerol phosphate phosphatase (n-C18:1) (PGPP181), EC 3.1.3.27
   H2O + Phosphatidylglycerophosphate (dioctadec-11-enoyl, n-C18:1) => Phosphatidylglycerol (dioctadec-11-enoyl, n-C18:1) + Phosphate  (cytosol)
   Genes: WP_057918653.1

79. Phosphatidylserine syntase (n-C18:1) (PSSA181), EC 2.7.8.8
   CDP-1,2-dioctadec-11-enoylglycerol + L-Serine => CMP + H+ + Phosphatidylserine (dioctadec-11-enoyl, n-C18:1)  (cytosol)
   Genes: WP_057916888.1

80. Phosphatidylserine decarboxylase (n-C18:1) (PSD181), EC 4.1.1.65
   H+ + Phosphatidylserine (dioctadec-11-enoyl, n-C18:1) => CO2 + Phosphatidylethanolamine (dioctadec-11-enoyl, n-C18:1)  (cytosol)
   Genes: WP_057918267.1

81. Phosphatidate phosphatase (n-C18:1) (PAPA181)
   H2O + 1,2-dioctadec-11-enoyl-sn-glycerol 3-phosphate => 1,2-Diacyl-sn-glycerol (dioctadec-11-enoyl, n-C18:1) + Phosphate  (cytosol)
   Genes: WP_057918653.1

82. Diacylglycerol kinase (n-C18:1) (DAGK181)
   1,2-Diacyl-sn-glycerol (dioctadec-11-enoyl, n-C18:1) + ATP => ADP + H+ + 1,2-dioctadec-11-enoyl-sn-glycerol 3-phosphate  (cytosol)
   Genes: WP_057918974.1

83. Glycerophosphodiester phosphodiesterase (Glycerophosphoethanolamine) (GPDDA2), EC 3.1.4.46
   Sn-Glycero-3-phosphoethanolamine + H2O => Ethanolamine + Glycerol 3-phosphate + H+  (cytosol)
   Genes: WP_057971204.1

84. Phosphatidylglycerol phosphate phosphatase (periplasm, n-C14:0) (PGPP120pp), EC 3.1.3.27
   H2O + Phosphatidylglycerophosphate (didodecanoyl, n-C12:0) => Phosphatidylglycerol (didodecanoyl, n-C12:0) + Phosphate  (periplasm)
   Genes: WP_057918653.1